EMBL GEMs Henriciella aquimarina LMG 24711: Cofactor and Prosthetic Group Biosynthesis
Organism: Henriciella aquimarina LMG 24711
118 reactions and 104 genes.
The model file names no subsystems; reactions are grouped by the subsystem or pathway that their identifiers have in BiGG, VMH, KEGG or MetaCyc, so a group may be only a fragment of its pathway.

- Chorismate + L-Glutamine => 4-amino-4-deoxychorismate + L-Glutamate in the cytosol. 4-amino-4-deoxychorismate synthase (EC 2.6.1.85), encoded by WP_084396104.1 and WP_084399156.1.
- 4-amino-4-deoxychorismate => 4-Aminobenzoate + H+ + Pyruvate in the cytosol. 4-aminobenzoate synthase (EC 4.1.3.38), encoded by WP_084396810.1 or WP_084399154.1.
- 4-Aminobenzoate + 6-hydroxymethyl-dihydropterin pyrophosphate => Dihydropteroate + Diphosphate in the cytosol. Dihydropteroate synthase (EC 2.5.1.15), encoded by WP_084399503.1.
- ATP + Dihydropteroate + L-Glutamate => ADP + 7,8-Dihydrofolate + H+ + Phosphate in the cytosol. Dihydrofolate synthase (EC 6.3.2.17), encoded by WP_084396394.1 or WP_084399503.1.
- 7,8-Dihydrofolate + H+ + Nicotinamide adenine dinucleotide phosphate - reduced <=> Nicotinamide adenine dinucleotide phosphate + 5,6,7,8-Tetrahydrofolate in the cytosol. Dihydrofolate reductase (EC 1.5.1.3), encoded by WP_084397760.1.
- Glyceraldehyde 3-phosphate + H+ + Pyruvate => CO2 + 1-deoxy-D-xylulose 5-phosphate in the cytosol. 1-deoxy-D-xylulose 5-phosphate synthase (EC 2.2.1.7), encoded by WP_084400051.1.
- 1-deoxy-D-xylulose 5-phosphate + H+ + Nicotinamide adenine dinucleotide phosphate - reduced => 2-C-methyl-D-erythritol 4-phosphate + Nicotinamide adenine dinucleotide phosphate in the cytosol. 1-deoxy-D-xylulose reductoisomerase (EC 1.1.1.267), encoded by WP_084396091.1.
- 2-C-methyl-D-erythritol 4-phosphate + CTP + H+ => 4-(cytidine 5'-diphospho)-2-C-methyl-D-erythritol + Diphosphate in the cytosol. 2-C-methyl-D-erythritol 4-phosphate cytidylyltransferase (EC 2.7.7.60), encoded by WP_084396129.1.
- 4-(cytidine 5'-diphospho)-2-C-methyl-D-erythritol + ATP => 2-phospho-4-(cytidine 5'-diphospho)-2-C-methyl-D-erythritol + ADP + H+ in the cytosol. 4-(cytidine 5'-diphospho)-2-C-methyl-D-erythritol kinase (EC 2.7.1.148), encoded by WP_084395677.1.
- 2-phospho-4-(cytidine 5'-diphospho)-2-C-methyl-D-erythritol => 2-C-methyl-D-erythritol 2,4-cyclodiphosphate + CMP in the cytosol. 2-C-methyl-D-erythritol 2,4-cyclodiphosphate synthase (EC 4.6.1.12), encoded by WP_084396129.1.
- 2-C-methyl-D-erythritol 2,4-cyclodiphosphate + Nicotinamide adenine dinucleotide - reduced => 1-hydroxy-2-methyl-2-(E)-butenyl 4-diphosphate + H2O + Nicotinamide adenine dinucleotide in the cytosol. 2C-methyl-D-erythritol 2,4 cyclodiphosphate dehydratase, encoded by WP_084398592.1.
- H+ + 1-hydroxy-2-methyl-2-(E)-butenyl 4-diphosphate + Nicotinamide adenine dinucleotide - reduced => Dimethylallyl diphosphate + H2O + Nicotinamide adenine dinucleotide in the cytosol. 1-hydroxy-2-methyl-2-(E)-butenyl 4-diphosphate reductase (dmpp) (EC 1.17.1.2), encoded by WP_084398096.1 or WP_084398561.1.
- Dimethylallyl diphosphate + Isopentenyl diphosphate => Geranyl diphosphate + Diphosphate in the cytosol. Dimethylallyltranstransferase (EC 2.5.1.1), encoded by WP_084395861.1 or WP_084400052.1.
- Geranyl diphosphate + Isopentenyl diphosphate => Farnesyl diphosphate + Diphosphate in the cytosol. Geranyltranstransferase (EC 2.5.1.10), encoded by WP_084395861.1 or WP_084400052.1.
- Farnesyl diphosphate + H2O + Protoheme => Heme O + Diphosphate in the cytosol. Heme O synthase (EC 2.5.1.-), encoded by WP_084396001.1.
- Farnesyl diphosphate + 5 Isopentenyl diphosphate => All-trans-Octaprenyl diphosphate + 5 Diphosphate in the cytosol. Octaprenyl pyrophosphate synthase (EC 2.5.1.90), encoded by WP_084395861.1.
- 1,4-Dihydroxy-2-naphthoate + All-trans-Octaprenyl diphosphate => 2-Demethylmenaquinone 8 + CO2 + H+ + Diphosphate in the cytosol. 1,4-dihydroxy-2-naphthoate octaprenyltransferase, no gene assigned.
- 2-Demethylmenaquinone 8 + S-Adenosyl-L-methionine => S-Adenosyl-L-homocysteine + H+ + Menaquinone 8 in the cytosol. S-adenosylmethione:2-demethylmenaquinone methyltransferase, encoded by WP_084397395.1.
- Farnesyl diphosphate + 8 Isopentenyl diphosphate => 8 Diphosphate + Undecaprenyl diphosphate in the cytosol. Undecaprenyl diphosphate synthase (EC 2.5.1, 2.5.1.31, 2.5.1.), encoded by WP_084396089.1.
- H+ + 1-hydroxy-2-methyl-2-(E)-butenyl 4-diphosphate + Nicotinamide adenine dinucleotide - reduced => H2O + Isopentenyl diphosphate + Nicotinamide adenine dinucleotide in the cytosol. 1-hydroxy-2-methyl-2-(E)-butenyl 4-diphosphate reductase (ipdp) (EC 1.17.1.2), encoded by WP_084398096.1 or WP_084398561.1.
- 1-deoxy-D-xylulose 5-phosphate + Nicotinamide adenine dinucleotide + O-Phospho-4-hydroxy-L-threonine => CO2 + H+ + 2 H2O + Nicotinamide adenine dinucleotide - reduced + Pyridoxine 5'-phosphate + Phosphate in the cytosol. Pyridoxine 5'-phosphate synthase, encoded by WP_084396220.1 and WP_084396806.1.
- O2 + Pyridoxine 5'-phosphate => Hydrogen peroxide + Pyridoxal 5'-phosphate in the cytosol. Pyridoxine 5'-phosphate oxidase (EC 1.4.3.5), encoded by WP_084395611.1 or WP_084398784.1.
- D-Alanine + Pyridoxal 5'-phosphate => Pyridoxamine 5'-phosphate + Pyruvate in the cytosol. D-alanine transaminase, encoded by WP_084396156.1.
- H2O + Pyridoxamine 5'-phosphate => Phosphate + Pyridoxamine in the cytosol. Hypothetical enyme (EC 3.1.3.74), no gene assigned.
- H2O + O2 + Pyridoxamine 5'-phosphate => Hydrogen peroxide + Ammonium + Pyridoxal 5'-phosphate in the cytosol. Pyridoxamine 5'-phosphate oxidase (EC 1.4.3.5), encoded by WP_084395611.1 or WP_084398784.1.
- L-Alanine + Pyridoxal 5'-phosphate => Pyridoxamine 5'-phosphate + Pyruvate in the cytosol. Alanine transaminase, encoded by WP_084396156.1.
- ATP + L-Cysteine + 1-deoxy-D-xylulose 5-phosphate + L-Tyrosine => 4-Methyl-5-(2-phosphoethyl)-thiazole + L-Alanine + AMP + CO2 + H+ + H2O + Diphosphate + 4-Hydroxy-benzyl alcohol in the cytosol. Thiazole phosphate synthesis, encoded by WP_084395945.1.
- 2-Methyl-4-amino-5-hydroxymethylpyrimidine diphosphate + 4-Methyl-5-(2-phosphoethyl)-thiazole + H+ => Diphosphate + Thiamin monophosphate in the cytosol. Thiamine-phosphate diphosphorylase (EC 2.5.1.3), encoded by WP_084399416.1 or WP_084399523.1.
- ATP + Thiamin monophosphate => ADP + Thiamine diphosphate in the cytosol. Thiamine-phosphate kinase (EC 2.7.4.16), encoded by WP_084396163.1.
- ATP + Dehydroglycine + 1-deoxy-D-xylulose 5-phosphate + H+ + IscS with bound sulfur + Nicotinamide adenine dinucleotide phosphate - reduced => 4-Methyl-5-(2-phosphoethyl)-thiazole + AMP + CO2 + 2 H2O + IscS sulfur acceptor protein + Nicotinamide adenine dinucleotide phosphate + Diphosphate in the cytosol. Thiazole phosphate synthesis, encoded by WP_084395938.1 and WP_084396141.1 and WP_084396399.1 and WP_084397412.1.
- L-Cysteine + IscS sulfur acceptor protein => L-Alanine + IscS with bound sulfur in the cytosol. ISC Cysteine desulfuration, encoded by WP_084396141.1.
- ATP + L-Cysteine + L-Glutamate => ADP + Gamma-L-Glutamyl-L-cysteine + H+ + Phosphate in the cytosol. Gamma-glutamylcysteine synthetase (EC 6.3.2.2), no gene assigned.
- ATP + Gamma-L-Glutamyl-L-cysteine + Glycine => ADP + Reduced glutathione + H+ + Phosphate in the cytosol. Glutathione synthetase (EC 6.3.2.3), encoded by WP_084395772.1.
- Formaldehyde + Reduced glutathione <=> Hydroxymethylglutathione in the cytosol. Formaldehyde glutathione ligase (spontaneous) (EC 4.4.1.22), spontaneous (no gene).
- Hydroxymethylglutathione + Nicotinamide adenine dinucleotide <=> S-Formylglutathione + H+ + Nicotinamide adenine dinucleotide - reduced in the cytosol. Formaldehyde dehydrogenase (EC 1.1.1, 1.1.1.284), encoded by WP_084399931.1.
- S-Formylglutathione + H2O => Formate + Reduced glutathione + H+ in the cytosol. S-Formylglutathione hydralase (EC 3.1.2.12), encoded by WP_084395807.1.
- Oxidized glutathione + H+ + Nicotinamide adenine dinucleotide phosphate - reduced <=> 2 Reduced glutathione + Nicotinamide adenine dinucleotide phosphate in the cytosol. Glutathione oxidoreductase (EC 1.8.1.7), encoded by WP_084333201.1 or WP_084396031.1.
- ATP + L-Glutamate + TRNA (Glu) => AMP + L-Glutamyl-tRNA(Glu) + Diphosphate in the cytosol. Glutamyl-tRNA synthetase (EC 6.1.1.24), encoded by WP_084396041.1 or WP_084396099.1 or WP_084396378.1.
- L-Glutamyl-tRNA(Glu) + H+ + Nicotinamide adenine dinucleotide phosphate - reduced => L-Glutamate 1-semialdehyde + Nicotinamide adenine dinucleotide phosphate + TRNA (Glu) in the cytosol. Glutamyl-tRNA reductase (EC 1.2.1.70), no gene assigned.
- L-Glutamate 1-semialdehyde <=> 5-Amino-4-oxopentanoate in the cytosol. Glutamate-1-semialdehyde aminotransferase (EC 5.4.3.8), no gene assigned.
- 2 5-Amino-4-oxopentanoate => H+ + 2 H2O + Porphobilinogen in the cytosol. Porphobilinogen synthase (EC 4.2.1.24), encoded by WP_084399951.1.
- H2O + 4 Porphobilinogen => Hydroxymethylbilane + 4 Ammonium in the cytosol. Hydroxymethylbilane synthase (EC 4.3.1.8), encoded by WP_084395740.1.
- Hydroxymethylbilane => H2O + Uroporphyrinogen III in the cytosol. Uroporphyrinogen-III synthase (EC 4.2.1.75), no gene assigned.
- 2 S-Adenosyl-L-methionine + Uroporphyrinogen III => 2 S-Adenosyl-L-homocysteine + Dihydrosirohydrochlorin + H+ in the cytosol. Uroporphyrinogen methyltransferase (EC 2.1.1.107), encoded by WP_084398213.1.
- Dihydrosirohydrochlorin + Nicotinamide adenine dinucleotide => H+ + Nicotinamide adenine dinucleotide - reduced + Sirohydrochlorin in the cytosol. Sirohydrochlorin dehydrogenase (NAD) (EC 1.3.1.76), encoded by WP_084398213.1.
- Fe2+ + Sirohydrochlorin => 3 H+ + Siroheme in the cytosol. Sirohydrochlorin ferrochelatase (EC 4.99.1.4), encoded by WP_084398213.1.
- 4 H+ + Uroporphyrinogen III => 4 CO2 + Coproporphyrinogen III in the cytosol. Uroporphyrinogen decarboxylase (uroporphyrinogen III) (EC 4.1.1.37), encoded by WP_084396299.1.
- Coproporphyrinogen III + 2 H+ + O2 => 2 CO2 + 2 H2O + Protoporphyrinogen IX in the cytosol. Coproporphyrinogen oxidase (O2 required) (EC 1.3.3.3), encoded by WP_084398125.1 or WP_084398360.1.
- 1.5 O2 + Protoporphyrinogen IX => 3 H2O + Protoporphyrin in the cytosol. Protoporphyrinogen oxidase (aerobic) (EC 1.3.3.4), encoded by WP_084396477.1 or WP_084398599.1.
- Fe2+ + Protoporphyrin => 2 H+ + Protoheme in the cytosol. Ferrochelatase (EC 4.99.1.1), encoded by WP_084397705.1.
- 2 S-Adenosyl-L-methionine + Coproporphyrinogen III => 2 CO2 + 2 5'-Deoxyadenosine + 2 L-Methionine + Protoporphyrinogen IX in the cytosol. Oxygen Independent coproporphyrinogen-III oxidase (EC 1.3.99.22), encoded by WP_084398028.1.
- 5'-Deoxyadenosine + H2O => 5'-deoxyribose + Adenine in the cytosol. 5'-deoxyadenosine nuclosidase, no gene assigned.
- L-Glutamate + 2-Oxo-3-hydroxy-4-phosphobutanoate <=> 2-Oxoglutarate + O-Phospho-4-hydroxy-L-threonine in the cytosol. O-Phospho-4-hydroxy-L-threonine:2-oxoglutarate aminotransferase (EC 2.6.1.52), no gene assigned.
- H2O + O-Phospho-4-hydroxy-L-threonine => 4-Hydroxy-L-threonine + Phosphate in the cytosol. 4-Hydroxy-L-threonine synthase (EC 4.2.3.1), encoded by WP_084396007.1.
- 4-Hydroxy-L-threonine + ATP => ADP + H+ + O-Phospho-4-hydroxy-L-threonine in the cytosol. 4-Hydroxy-L-threonine kinase (EC 2.7.1), no gene assigned.
- 2-Demethylmenaquinol 8 + S-Adenosyl-L-methionine => S-Adenosyl-L-homocysteine + H+ + Menaquinol 8 in the cytosol. S-adenosylmethione:2-demthylmenaquinole methyltransferase (menaquinone 8) (EC 2.1.1.163), encoded by WP_084395801.1 or WP_084397395.1.
- 5-amino-1-(5-phospho-D-ribosyl)imidazole + H2O => 4-Amino-2-methyl-5-phosphomethylpyrimidine + 2 Formate + 4 H+ in the cytosol. 4-amino-2-methyl-5-phosphomethylpyrimidine synthetase, encoded by WP_084398523.1.
- 4-Amino-2-methyl-5-phosphomethylpyrimidine + ATP => 2-Methyl-4-amino-5-hydroxymethylpyrimidine diphosphate + ADP in the cytosol. Phosphomethylpyrimidine kinase (EC 2.7.4.7), encoded by WP_084399523.1.
- 5-amino-1-(5-phospho-D-ribosyl)imidazole + H2O + Nicotinamide adenine dinucleotide => 4-Amino-2-methyl-5-phosphomethylpyrimidine + 2 Formate + 3 H+ + Nicotinamide adenine dinucleotide - reduced in the cytosol. 4-amino-2-methyl-5-phosphomethylpyrimidine synthetase, encoded by WP_084398523.1.
- L-Aspartate + H+ => Beta-Alanine + CO2 in the cytosol. Aspartate 1-decarboxylase (EC 4.1.1.15), encoded by WP_084395983.1 or WP_084398474.1.
- Beta-Alanine + ATP + (R)-Pantoate => AMP + H+ + (R)-Pantothenate + Diphosphate in the cytosol. Pantothenate synthase (EC 6.3.2.1), encoded by WP_084398181.1.
- ATP + (R)-Pantothenate => D-4'-Phosphopantothenate + ADP + H+ in the cytosol. Pantothenate kinase (EC 2.7.1.33), encoded by WP_084396077.1 or WP_084398563.1 or WP_084398628.1.
- D-4'-Phosphopantothenate + CTP + L-Cysteine => N-((R)-4-Phosphopantothenoyl)-L-cysteine + CMP + H+ + Diphosphate in the cytosol. Phosphopantothenate-cysteine ligase (EC 6.3.2.5), encoded by WP_084397403.1.
- N-((R)-4-Phosphopantothenoyl)-L-cysteine + H+ => CO2 + Pantetheine 4'-phosphate in the cytosol. Phosphopantothenoylcysteine decarboxylase (EC 4.1.1.36), encoded by WP_084397403.1.
- ATP + H+ + Pantetheine 4'-phosphate => Dephospho-CoA + Diphosphate in the cytosol. Pantetheine-phosphate adenylyltransferase (EC 2.7.7.3), encoded by WP_084398624.1.
- ATP + Dephospho-CoA => ADP + Coenzyme A + H+ in the cytosol. Dephospho-CoA kinase (EC 2.7.1.24), encoded by WP_084396295.1.
- L-Aspartate + Fumarate => H+ + Iminoaspartate + Succinate in the cytosol. L-aspartate oxidase (EC 1.5.99), encoded by WP_084395876.1.
- Dihydroxyacetone phosphate + Iminoaspartate => 2 H2O + Phosphate + Quinolinate in the cytosol. Quinolinate synthase (EC 2.5.1.72), encoded by WP_084398641.1.
- 2 H+ + 5-Phospho-alpha-D-ribose 1-diphosphate + Quinolinate => CO2 + Nicotinate D-ribonucleotide + Diphosphate in the cytosol. Nicotinate-nucleotide diphosphorylase (carboxylating) (EC 2.4.2.19), encoded by WP_084395875.1.
- L-Aspartate + O2 => H+ + Hydrogen peroxide + Iminoaspartate in the cytosol. L-aspartate oxidase (EC 1.4.3.16), encoded by WP_084395876.1.
- L-Cysteine + Dethiobiotin => L-Alanine + Biotin + 2 H+ in the cytosol. Biotin synthase (ala-L producing), encoded by WP_084396720.1.
- Dethiobiotin + 2 Sulfur <=> Biotin + Hydrogen sulfide in the cytosol. Biotin synthase (EC 2.8.1.6), no gene assigned.
- S-Adenosyl-L-methionine + Dethiobiotin + Sulfur => Biotin + 5'-Deoxyadenosine + H+ + L-Methionine in the cytosol. Biotin synthase (EC 2.8.1.6), encoded by WP_084396720.1.
- D-Ribulose 5-phosphate => 3,4-dihydroxy-2-butanone 4-phosphate + Formate + H+ in the cytosol. 3,4-Dihydroxy-2-butanone-4-phosphate synthase (EC 4.1.99.12), encoded by WP_084396160.1.
- 4-(1-D-Ribitylamino)-5-aminouracil + 3,4-dihydroxy-2-butanone 4-phosphate => 6,7-Dimethyl-8-(1-D-ribityl)lumazine + 2 H2O + Phosphate in the cytosol. Riboflavin synthase (EC 2.5.1.78), no gene assigned.
- 2 6,7-Dimethyl-8-(1-D-ribityl)lumazine => 4-(1-D-Ribitylamino)-5-aminouracil + Riboflavin in the cytosol. Riboflavin synthase (EC 2.5.1.9), encoded by WP_084396161.1.
- ATP + Riboflavin => ADP + FMN + H+ in the cytosol. Riboflavin kinase (EC 2.7.1.26), encoded by WP_084397786.1.
- ATP + FMN + H+ => Flavin adenine dinucleotide oxidized + Diphosphate in the cytosol. FMN adenylyltransferase (EC 2.7.7.2), encoded by WP_084397786.1.
- FMN + H+ + Nicotinamide adenine dinucleotide - reduced => Reduced FMN + Nicotinamide adenine dinucleotide in the cytosol. FMN reductase (EC 1.5.1.42), encoded by WP_084398558.1.
- H+ + O-Succinylbenzoyl-CoA => 1,4-dihydroxy-2-napthoyl-CoA + H2O in the cytosol. 1,4-dihydroxy-2-napthoyl-CoA synthase, no gene assigned.
- 1,4-dihydroxy-2-napthoyl-CoA + H2O => Coenzyme A + 1,4-Dihydroxy-2-naphthoate + H+ in the cytosol. 1,4-dihydroxy-2-napthoyl-CoA thioesterase, encoded by WP_084399329.1.
- D-Erythrose 4-phosphate + H2O + Nicotinamide adenine dinucleotide <=> 4-Phospho-D-erythronate + 2 H+ + Nicotinamide adenine dinucleotide - reduced in the cytosol. Erythrose 4-phosphate dehydrogenase (EC 1.2.1.72), encoded by WP_084399426.1.
- 4-Phospho-D-erythronate + Nicotinamide adenine dinucleotide <=> H+ + Nicotinamide adenine dinucleotide - reduced + 2-Oxo-3-hydroxy-4-phosphobutanoate in the cytosol. Erythronate 4-phosphate (4per) dehydrogenase (EC 1.1.1.290), no gene assigned.
- ATP + GDP => AMP + H+ + Guanosine 3',5'-bis(diphosphate) in the cytosol. GDP diphosphokinase (EC 2.7.6.5), encoded by WP_084399971.1.
- H2O + Guanosine 3',5'-bis(diphosphate) => GDP + Diphosphate in the cytosol. Guanosine-3',5'-bis(diphosphate) 3'-diphosphatase (EC 3.1.7.2), encoded by WP_084399971.1.
- Reduced glutathione + H2O => Cys-Gly + L-Glutamate in the periplasm. Glutathione hydralase (periplasmic) (EC 3.4.19, 3.4.19.13), encoded by WP_084399083.1.
- GTP + H2O => 2-Amino-4-hydroxy-6-(erythro-1,2,3-trihydroxypropyl)dihydropteridine triphosphate + Formate + H+ in the cytosol. GTP cyclohydrolase I (EC 3.5.4.16), encoded by WP_084397656.1 or WP_084399519.1.
- 2-Amino-4-hydroxy-6-(erythro-1,2,3-trihydroxypropyl)dihydropteridine triphosphate + H2O => Dihydroneopterin monophosphate + H+ + Diphosphate in the cytosol. Dihydroneopterin triphosphate pyrophosphatase (EC 3.6.1.67), encoded by WP_084396700.1 or WP_084399197.1 or WP_084399383.1 or WP_084399459.1.
- Dihydroneopterin monophosphate + H2O => Dihydroneopterin + Phosphate in the cytosol. Dihydroneopterin monophosphate dephosphorylase (EC 3.6.1.-), encoded by WP_084396700.1 or WP_084399197.1 or WP_084399459.1.
- Dihydroneopterin <=> 6-hydroxymethyl dihydropterin + Glycolaldehyde in the cytosol. Dihydroneopterin aldolase reversible (EC 4.1.2.25), encoded by WP_084396277.1 or WP_084399501.1.
- 6-hydroxymethyl dihydropterin + ATP => 6-hydroxymethyl-dihydropterin pyrophosphate + AMP + H+ in the cytosol. 6-hydroxymethyl-dihydropterin pyrophosphokinase (EC 2.7.6.3), encoded by WP_084399500.1.
- GTP + 3 H2O => 2,5-Diamino-6-(ribosylamino)-4-(3H)-pyrimidinone 5'-phosphate + Formate + 2 H+ + Diphosphate in the cytosol. GTP cyclohydrolase II (25drapp) (EC 3.5.4.25), encoded by WP_084396160.1.
- 2,5-Diamino-6-(ribosylamino)-4-(3H)-pyrimidinone 5'-phosphate + H+ + H2O => 5-Amino-6-(5'-phosphoribosylamino)uracil + Ammonium in the cytosol. Diaminohydroxyphosphoribosylaminopryrimidine deaminase (25drapp) (EC 3.5.4.26), encoded by WP_084396158.1 or WP_084399537.1.
- 5-Amino-6-(5'-phosphoribosylamino)uracil + H+ + Nicotinamide adenine dinucleotide phosphate - reduced => 5-Amino-6-(5'-phosphoribitylamino)uracil + Nicotinamide adenine dinucleotide phosphate in the cytosol. 5-amino-6-(5-phosphoribosylamino)uracil reductase (EC 1.1.1.193), encoded by WP_084396158.1 or WP_084399537.1.
- 5-Amino-6-(5'-phosphoribitylamino)uracil + H2O => 4-(1-D-Ribitylamino)-5-aminouracil + Phosphate in the cytosol. Pyrimidine phosphatase (EC 3.1.3.-), no gene assigned.
- ATP + GTP => AMP + Guanosine 3'-diphosphate 5'-triphosphate + H+ in the cytosol. GTP diphosphokinase (EC 2.7.6.5), encoded by WP_084399971.1.
- Guanosine 3'-diphosphate 5'-triphosphate + H2O => GTP + Diphosphate in the cytosol. Guanosine 3'-diphosphate 5'-triphosphate 3'-diphosphatase (EC 3.1.7.2), encoded by WP_084399971.1.
- 4-Amino-5-hydroxymethyl-2-methylpyrimidine + ATP => 4-Amino-2-methyl-5-phosphomethylpyrimidine + ADP + H+ in the cytosol. Hydroxymethylpyrimidine kinase (ATP) (EC 2.7.1.49), encoded by WP_084399523.1.
- H+ + Octanoyl-ACP (n-C8:0ACP) => Acyl carrier protein + Octanoate (protein bound) in the cytosol. Lipoyl(octanoyl) transferase, encoded by WP_084398218.1.
- [4Fe-4S] iron-sulfur cluster + 2 S-Adenosyl-L-methionine + H+ + Nicotinamide adenine dinucleotide + Octanoate (protein bound) => [2Fe-2S] iron-sulfur cluster + 2 5'-Deoxyadenosine + 2 Fe2+ + Lipoate (protein bound) + 2 L-Methionine + Nicotinamide adenine dinucleotide - reduced in the cytosol. Lipoate synthase, encoded by WP_084396126.1.
- [2Fe-2S] iron-sulfur cluster + S-Adenosyl-L-methionine + Dethiobiotin => [2Fe-1S] desulfurated iron-sulfur cluster + Biotin + 5'-Deoxyadenosine + H+ + L-Methionine in the cytosol. Biotin synthase, encoded by WP_084396720.1.
- [2Fe-1S] desulfurated iron-sulfur cluster + ATP + H2O + SufBCD scaffold complex + SufSE with bound sulfur => ADP + 5 H+ + Phosphate + SufBCD with bound [2Fe-2S] cluster + SufSE sulfur acceptor complex in the cytosol. SUF [2Fe-2S] regeneration, encoded by WP_084395600.1 and WP_084396142.1 and WP_084396144.1 and WP_084396145.1 and WP_084396146.1.
- ATP + Flavin adenine dinucleotide reduced + 2 Fe2+ + H2O + SufBCD with bound [2Fe-2S] cluster + 2 SufSE with bound sulfur => ADP + Flavin adenine dinucleotide oxidized + 7 H+ + Phosphate + SufBCD with two bound [2Fe-2S] clusters + 2 SufSE sulfur acceptor complex in the cytosol. SUF [2Fe-2S] Synthesis II, no gene assigned.
- Flavin adenine dinucleotide reduced + 2 H+ + SufBCD with two bound [2Fe-2S] clusters => Flavin adenine dinucleotide oxidized + SufBCD with bound [4Fe-4S] cluster in the cytosol. SUF [4Fe-4S] Reduction, encoded by WP_084396142.1 and WP_084396144.1 and WP_084396145.1.
- 4 H+ + SufBCD with bound [4Fe-4S] cluster => [4Fe-4S] iron-sulfur cluster + SufBCD scaffold complex in the cytosol. SUF [4Fe-4S] Transfer, encoded by WP_084395964.1 and WP_084396142.1 and WP_084396144.1 and WP_084396145.1.
- L-Cysteine + SufSE sulfur acceptor complex => L-Alanine + SufSE with bound sulfur in the cytosol. SUF Cysteine desulfuration, encoded by WP_084395600.1 and WP_084396146.1.
- 4 H+ + SufBCD with bound [2Fe-2S] cluster => [2Fe-2S] iron-sulfur cluster + SufBCD scaffold complex in the cytosol. SUF [2Fe-2S] Transfer, encoded by WP_084395964.1 and WP_084396142.1 and WP_084396144.1 and WP_084396145.1.
- 3-Methyl-2-oxobutanoate + H2O + 5,10-Methylenetetrahydrofolate => 2-Dehydropantoate + 5,6,7,8-Tetrahydrofolate in the cytosol. 3-methyl-2-oxobutanoate hydroxymethyltransferase (EC 2.1.2.11), encoded by WP_084396831.1.
- 2-Dehydropantoate + H+ + Nicotinamide adenine dinucleotide phosphate - reduced => Nicotinamide adenine dinucleotide phosphate + (R)-Pantoate in the cytosol. 2-dehydropantoate 2-reductase (EC 1.1.1.169), encoded by WP_084397729.1.
- H2O + Nicotinamide adenine dinucleotide => AMP + 2 H+ + NMN in the cytosol. NAD diphosphatase (EC 3.6.1.9), encoded by WP_084397538.1 or WP_084397866.1.
- ATP + H+ + NMN => Nicotinamide adenine dinucleotide + Diphosphate in the cytosol. Nicotinamide-nucleotide adenylyltransferase (EC 2.7.7.18), encoded by WP_084397842.1.
- ATP + Nicotinamide adenine dinucleotide => ADP + H+ + Nicotinamide adenine dinucleotide phosphate in the cytosol. NAD kinase (EC 2.7.1.23), encoded by WP_084396191.1.
- ATP + Deamino-NAD+ + Ammonium => AMP + H+ + Nicotinamide adenine dinucleotide + Diphosphate in the cytosol. NAD synthase (nh3) (EC 6.3.1.5), encoded by WP_084396040.1.
- H2O + NMN => Phosphate + N Ribosylnicotinamide C11H15N2O5 in the extracellular space. Nmn hydrolysis (EC 3.1.3.5), encoded by WP_084397558.1.
- H2O + Nicotinamide => Nicotinate + Ammonium in the cytosol. Nicotinamidase (EC 3.5.1.19), encoded by WP_084396533.1.
- ATP + Pyridoxal => ADP + H+ + Pyridoxal 5'-phosphate in the cytosol. Pyridoxal kinase (EC 2.7.1.35), no gene assigned.
- ATP + N Ribosylnicotinamide C11H15N2O5 => ADP + H+ + NMN in the cytosol. Ribosylnicotinamide kinase (EC 2.7.1.22), encoded by WP_084396645.1.
- S-Adenosyl-L-methionine + Nicotinamide adenine dinucleotide phosphate - reduced + L-Tyrosine => P-Cresol + 5'-Deoxyadenosine + Dehydroglycine + H+ + L-Methionine + Nicotinamide adenine dinucleotide phosphate in the cytosol. Tyrosine lyase (EC 4.1.99.19), encoded by WP_084395939.1.